A KEGG organism pathway
Organism: Muriicola soli (Prokaryotes > Bacteria > Bacteroidota > Muriicola)
Derived from the reference map by orthology, which does not show that the pathway is active here.

Reactions:
- UDP-glucose <=> UDP-glucuronate. UDP-glucose + H2O + 2 NAD+ <=> UDP-glucuronate + 2 NADH + 2 H+ (R00286, EC 1.1.1.22). Catalysed by UDPglucose 6-dehydrogenase: EQY75_13250.
- D-Xylulose <=> D-Xylulose 5-phosphate. ATP + D-Xylulose <=> ADP + D-Xylulose 5-phosphate (R01639, EC 2.7.1.17). Catalysed by xylulokinase: EQY75_11330.
- 2,5-Dioxopentanoate => 2-Oxoglutarate. 2,5-Dioxopentanoate + NADP+ + H2O <=> 2-Oxoglutarate + NADPH + H+ (R00264, EC 1.2.1.26). Catalysed by 2,5-dioxopentanoate dehydrogenase: EQY75_04995.
- 4-Deoxy-L-threo-hex-4-enopyranuronate <=> 5-Dehydro-4-deoxy-D-glucuronate (R13196, EC 4.2.99.25). Catalysed by unsaturated pyranuronate lyase: EQY75_10285.
- D-Ribulose 5-phosphate <=> D-Xylulose 5-phosphate (R01529, EC 5.1.3.1). Catalysed by ribulose-phosphate 3-epimerase: EQY75_02090.

The pathway described above: Pentose and glucuronate interconversions - Muriicola soli
KEGG pathway mur00040
Class: Metabolism > Carbohydrate metabolism
